CDP-diacylglycerol biosynthesis in Onishia taeanensis

Class: Phospholipid metabolism. Proteins placed by automatic annotation (unreviewed entries).

Sub-pathway: CDP-diacylglycerol from sn-glycerol 3-phosphate
Step 1 of 3: glycerol-3-phosphate 1-O-acyltransferase (EC 2.3.1.15). Genes: SAMN05216571_102240 (A0A1G7PC81)
  sn-glycerol 3-phosphate + an acyl-CoA = a 1-acyl-sn-glycero-3-phosphate + CoA [RHEA:15325]
Step 3 of 3: phosphatidate cytidylyltransferase (EC 2.7.7.41). Genes: SAMN05216571_10250 (A0A1G7P2E3)
  a 1,2-diacyl-sn-glycero-3-phosphate + CTP + H(+) = a CDP-1,2-diacyl-sn-glycerol + diphosphate [RHEA:16229]
